RNA processing > messenger ribonucleoparticle (mRNP) export > TREX/THO mRNP trafficking complex > mRNA export adaptor activities > UAP56-associated factor (UIEF)
Brassica rapa, MapMan bin assignment (PLAZA 5.0)

Identifier: 16.10.1.2.2
Parent bin: RNA processing > messenger ribonucleoparticle (mRNP) export > TREX/THO mRNP trafficking complex > mRNA export adaptor activities

Genes assigned to this bin (1):
- BraA01t01460Z
